L-histidine degradation into L-glutamate in Flavobacterium lacus

Class: Amino-acid degradation. Proteins placed by automatic annotation (unreviewed entries).

Sub-pathway: N-formimidoyl-L-glutamate from L-histidine
Step 1 of 3: histidine ammonia-lyase (EC 4.3.1.3). Genes: B0I10_10971 (A0A328WVS3)
  L-histidine = trans-urocanate + NH4(+) [RHEA:21232]
Step 2 of 3: urocanate hydratase (EC 4.2.1.49). Genes: B0I10_10850 (A0A328WML4)
  4-imidazolone-5-propanoate = trans-urocanate + H2O [RHEA:13101]
Step 3 of 3: imidazolonepropionase (EC 3.5.2.7). Genes: hutI (B0I10_10925, A0A328WLY6)
  4-imidazolone-5-propanoate + H2O = N-formimidoyl-L-glutamate [RHEA:23660]
